External stimuli response > light > UV-A/blue light > cryptochrome-mediated photoperception > transcriptional regulator (CIB)
Tripterygium wilfordii, MapMan bin assignment (PLAZA 5.0)

Identifier: 26.1.2.1.2
Parent bin: External stimuli response > light > UV-A/blue light > cryptochrome-mediated photoperception

Genes assigned to this bin (20):
TWI12G0712 TWI18G0064 TWI18G1112 TWI23G0260 TWI31G0165 TWI31G0740 TWI36G1142 TWI36G1459 TWI39G0303 TWI53G0530 TWI56G1122 TWI60G0049 TWI73G0536 TWI75G0295 TWI75G0722 TWI75G1650 TWI75G1851 TWI79G0336 TWI79G0915 TWI81G0093
